Organism: Elaeis guineensis
Source: MapMan bin assignment (PLAZA 5.0)

Peroxisomal (2):
p5.00_sc00002_p0018, p5.00_sc00075_p0093

Non-peroxisomal (5):
p5.00_sc00002_p0503, p5.00_sc00001_p0408, p5.00_sc00050_p0128, p5.00_sc00002_p0504, p5.00_sc00116_p0095

MapMan bin: Photosynthesis > photorespiration > hydroxypyruvate reductase activities
Identifier: 1.3.6
Parent bin: Photosynthesis > photorespiration
Child terms with annotated genes: Photosynthesis > photorespiration > hydroxypyruvate reductase activities > peroxisomal hydroxypyruvate reductase (HPR1) (2); Photosynthesis > photorespiration > hydroxypyruvate reductase activities > non-peroxisomal hydroxypyruvate reductase (HPR) (5)
